Organism: Quiscalus mexicanus. Proteins placed by automatic annotation (unreviewed entries).

Member: dihydropyrimidine dehydrogenase (NADP(+)) (EC 1.3.1.2). Genes: Dpyd (QUIMEX_R12548, A0A7L2F344)
  5,6-dihydrouracil + NADP(+) = uracil + NADPH + H(+) [RHEA:18093]
  5,6-dihydrothymine + NADP(+) = thymine + NADPH + H(+) [RHEA:58284]

Pathway: beta-alanine biosynthesis (amino-acid biosynthesis) in Quiscalus mexicanus.
